Organism: Candidatus Uabimicrobium amorphum. Proteins placed by automatic annotation (unreviewed entries).

Sub-pathway: D-fructose 6-phosphate from N-acetylneuraminate
Step 5 of 5: glucosamine-6-phosphate deaminase (EC 3.5.99.6). Genes: nagB (UABAM_05186, A0A5S9F5N1)
  alpha-D-glucosamine 6-phosphate + H2O = beta-D-fructose 6-phosphate + NH4(+) [RHEA:12172]

Pathway: N-acetylneuraminate degradation (amino-sugar metabolism) in Candidatus Uabimicrobium amorphum.
